Organism: Panicum hallii
Source: MapMan bin assignment (PLAZA 5.0)

Genes assigned to this bin (2):
- Pahal.3G267300
- Pahal.6G073100

MapMan bin: Lipid metabolism > fatty acid biosynthesis > plastidial fatty acid synthase (ptFAS) system > hydroxyacyl-ACP dehydratase (ptHD)
Identifier: 5.1.4.3
Parent bin: Lipid metabolism > fatty acid biosynthesis > plastidial fatty acid synthase (ptFAS) system
